A KEGG organism pathway
Organism: Paenibacillus spongiae (Prokaryotes > Bacteria > Bacilli > Paenibacillus)
Genes are placed on KEGG's reference pathway by orthology. The organism may not use every step.

Interactions and regulation (reference wiring, genes placed by orthology)
L1F29_05255 [cheA]/L1F29_12120 [cheA] activates L1F29_12070 [cheY]/L1F29_30665 [cheY] and L1F29_12115 [cheB] by phosphorylation.
L1F29_12115 [cheB] activates and inhibits L1F29_00900 [mcp] group (L1F29_00900 [mcp], L1F29_04355 [mcp], L1F29_05260 [mcp], L1F29_07725 [mcp], L1F29_10580 [mcp], L1F29_21350 [mcp], L1F29_21720 [mcp], L1F29_29960 [mcp], L1F29_32945 [mcp]) by demethylation.
L1F29_00900 [mcp] group activates the complex of L1F29_05250 [cheW]/L1F29_12125 [cheW] + L1F29_05255 [cheA]/L1F29_12120 [cheA].
L1F29_12070 [cheY]/L1F29_30665 [cheY] acts indirectly on the complex of fliY + fliM + fliG.
L1F29_12070 [cheY]/L1F29_30665 [cheY] dissociates from L1F29_12130 [cheC].
L1F29_12130 [cheC] binds L1F29_12135 [cheD].
L1F29_12135 [cheD] activates L1F29_00900 [mcp] group.
The complex of fliY + fliM + fliG acts indirectly on the complex of motA/L1F29_31520 [motA] + motB/L1F29_31525 [motB].
L1F29_11485 [cheR]/L1F29_32455 [cheR] activates and inhibits L1F29_00900 [mcp] group by methylation.
L1F29_25025 [cheX] inhibits L1F29_12070 [cheY]/L1F29_30665 [cheY] by dephosphorylation.
fliY inhibits L1F29_12070 [cheY]/L1F29_30665 [cheY] by dephosphorylation.

Genes
L1F29_00900: methyl-accepting chemotaxis protein [K03406]
L1F29_04355: methyl-accepting chemotaxis protein [K03406]
L1F29_05260: methyl-accepting chemotaxis protein [K03406]
L1F29_07725: methyl-accepting chemotaxis protein [K03406]
L1F29_10580: methyl-accepting chemotaxis protein [K03406]
L1F29_21350: methyl-accepting chemotaxis protein [K03406]
L1F29_21720: methyl-accepting chemotaxis protein [K03406]
L1F29_29960: methyl-accepting chemotaxis protein [K03406]
L1F29_32945: methyl-accepting chemotaxis protein [K03406]
L1F29_05255: chemotaxis protein CheA [K03407; EC 2.7.13.3]
L1F29_12120: chemotaxis protein CheA [K03407; EC 2.7.13.3]
L1F29_05250: chemotaxis protein CheW [K03408]
L1F29_12125: chemotaxis protein CheW [K03408]
L1F29_12070: response regulator [K03413]
L1F29_30665: response regulator [K03413]
L1F29_12130: chemotaxis protein CheC [K03410]
L1F29_25025: chemotaxis protein CheX [K03409]
L1F29_12115: chemotaxis response regulator protein-glutamate methylesterase [K03412; EC 3.1.1.61, 3.5.1.44]
L1F29_12135: chemotaxis protein CheD [K03411; EC 3.5.1.44]
L1F29_11485: protein-glutamate O-methyltransferase CheR [K00575; EC 2.1.1.80]
L1F29_32455: protein-glutamate O-methyltransferase CheR [K00575; EC 2.1.1.80]
fliG (L1F29_12005): flagellar motor switch protein FliG [K02410]
fliM (L1F29_12060): flagellar motor switch protein FliM [K02416]
fliY (L1F29_12065): flagellar motor switch phosphatase FliY [K02417]
motA (L1F29_00550): flagellar motor stator protein MotA [K02556]
L1F29_31520: flagellar motor protein [K02556]
motB (L1F29_00545): flagellar motor protein MotB [K02557]
motB (L1F29_17085): flagellar motor protein MotB [K02557]
L1F29_31525: flagellar motor protein MotB [K02557]

Name of this pathway: Bacterial chemotaxis - Paenibacillus spongiae
KEGG pathway pspn02030
Class: Cellular Processes > Cell motility
